Pathway: Aminobenzoate degradation - Clostridium butyricum
KEGG pathway cbut00627
Organism: Clostridium butyricum (Prokaryotes > Bacteria > Clostridia > Clostridium)
Genes are placed on KEGG's reference pathway by orthology. The organism may not use every step.
Class: Metabolism > Xenobiotics biodegradation and metabolism

Reactions
Benzoyl phosphate => Benzoate. Benzoyl phosphate + H2O <=> Benzoate + Orthophosphate (R01421, EC 3.6.1.7). Catalysed by acylphosphatase: ATN24_06170.
Phenol => 4-Hydroxybenzoate. 4-Hydroxybenzoate <=> Phenol + CO2 (R01238, EC 4.1.1.61). Catalysed by flavin prenyltransferase: ATN24_18705.
Gallate => 1,2,3-Trihydroxybenzene. Gallate <=> 1,2,3-Trihydroxybenzene + CO2 (R03247, EC 4.1.1.59). Catalysed by gallate decarboxylase subunit C: ATN24_18700.
